TACR2
Organism: Homo sapiens
Evidence: text mining, prediction, high-throughput screens or automatic expansion of pathway diagrams; not curated as such by hand
Identifier: P21452
Protein name: Substance-K receptor

Text-mined or predicted regulation:
Transcription factors without a cited paper, each regulates transcription of TACR2: CEBPA, CTCF, EGR1, ESR1, ETS1, FOS, FOXA1, GATA3, HNF4A, RUNX1, STAT1 [PAZAR, DoRothEA confidence D]; EHF, MYNN, TCF4 [ReMap, DoRothEA confidence D]